Targeting YAP in pancreatic ductal adenocarcinoma (PDAC)
Sus scrofa pathway, WikiPathways WP5495
This pathway was inferred from Homo sapiens pathway WP5495.gpml (WP5495_r140920) with a 100.0% conversion rate.
Classified as: drug pathway; pancreatic ductal adenocarcinoma; pancreatic ductal cell

"Targeting YAP for PDAC therapy. There are several strategies for targeting YAP in PDAC. Statin-mediated inhibition of HMG-CoA reductase in the mevalonate pathway reduces the geranylgeranylation and membrane localization of Rho GTPases, restricting YAP nuclear accumulation and thus its activity. Verteporfin and VGLL4-mimicking peptides disrupt the interaction between YAP and TEAD, inhibiting YAP-induced transcription. Metformin activates AMPK, which inhibits YAP both directly and by activating LATS kinases. BET inhibitors oppose the transcription of YAP-regulated genes. Neratinib increases the phosphorylation of LATS1 and YAP, causing YAP cytosolic accumulation and degradation." Based on Figure F5 in https://pubmed.ncbi.nlm.nih.gov/33408779/.  Derived from PFOCR, https://pfocr.wikipathways.org/figures/PMC7778590__thnov11p1753g005.html.

How the pathway is wired:
- (Atorvastatin, Fluvastatin, Lovastatin, Pitavastatin, Pravastatin, Rosuvastatin, Simvastatin) -| HMGCR
- Metformin -> (PRKAA1, PRKAA2, PRKAB1, PRKAB2, PRKAG1, PRKAG2, PRKAG3)
- STK3:STK4:SAV1 complex -> LATS1:LATS2:MOB1A complex
- LATS1:LATS2:MOB1A complex -> YAP1
- YAP1 -> YAP1 [nucleus]
- YAP1 [nucleus] binds TEAD1:TEAD2:TEAD3:TEAD4 complex
- TEAD1:TEAD2:TEAD3:TEAD4 complex drives transcription or translation of (CCN2, CCN1)
- (CCN2, CCN1) -> (Cell growth, Cell proliferation, Cell survival)
- HMG-CoA -> Mevalonic acid
- Mevalonic acid -> (RHO, RHOD, RHOA, RHOB, RHOC)
- (RHO, RHOD, RHOA, RHOB, RHOC) -> YAP1 (dashed line)
- Neratinib -| YAP1
- (Verteporfin, VGLL4-mimicking peptides) -| YAP1 [nucleus]
- JQ1 -| TEAD1:TEAD2:TEAD3:TEAD4 complex

Members (26): STK3, STK4, SAV1, LATS1, LATS2, PRKAA1, PRKAA2, PRKAB1, PRKAB2, PRKAG1, PRKAG2, PRKAG3, YAP1, RHO, RHOD, RHOA, RHOB, RHOC, MOB1A, HMGCR, TEAD1, TEAD2, TEAD3, TEAD4, CCN2, CCN1

Compounds: JQ1, Neratinib, Verteporfin, VGLL4-mimicking peptides, Atorvastatin, Fluvastatin, Lovastatin, Pitavastatin, Pravastatin, Rosuvastatin, Simvastatin, HMG-CoA, Mevalonic acid, Metformin

Linked pathways: Mevalonate pathway
Diagram labels: Pancreatic ductal adenocarcinoma cell; Statins; AMPK; BET inhibitors; Nucleus; TEAD
Notes on components:
- HMGCR: "HMG-CoA reductase" originally
References:
- Mao W et al. (2021) YAP in pancreatic cancer: oncogenic role and therapeutic strategy. Theranostics. PMID 33408779